Hydrolases: acting on ester bonds (EC 3.1) in the metabolic network rhea_PROMA of Prochlorococcus marinus (strain SARG / CCMP1375 / SS120)

- sedoheptulose-bisphosphatase: D-sedoheptulose 1,7-bisphosphate + H2O <=> D-sedoheptulose 7-phosphate + phosphate [generic compartment 1]. Genes: Pro_0840. EC 3.1.3.37, 3.1.3.11
- 1,4-dihydroxy-2-naphthoyl-CoA hydrolase: 1,4-dihydroxy-2-naphthoyl-CoA + H2O <=> CoA + H(+) + 1,4-dihydroxy-2-naphthoate [generic compartment 1]. Genes: Pro_0198. EC 3.1.2.28
- hydroxyacylglutathione hydrolase: an S-(2-hydroxyacyl)glutathione + H2O <=> glutathione + a 2-hydroxy carboxylate [generic compartment 1]. Genes: Pro_0561. EC 3.1.2.6
- peptidyl-tRNA hydrolase: a tRNA + an N-acyl-L-amino acid <=> an N-acyl-L-alpha-aminoacyl-tRNA + H2O [generic compartment 1]. Genes: Pro_0281. EC 3.1.1.29
- 2-phosphosulfolactate phosphatase: (2R)-O-phospho-3-sulfolactate + H2O <=> (2R)-3-sulfolactate + phosphate [generic compartment 1]. Genes: Pro_1046. EC 3.1.3.71
- 5'-nucleotidase: a ribonucleoside + phosphate <=> a ribonucleoside 5'-phosphate + H2O [generic compartment 1]. Genes: Pro_1345. EC 3.1.3.5
- fructose-bisphosphatase: beta-D-fructose 6-phosphate + phosphate <=> beta-D-fructose 1,6-bisphosphate + H2O [generic compartment 1]. Genes: Pro_0840. EC 3.1.3.11
